MapMan bin: Chromatin organisation > post-translational histone modification > histone arginine methylation > TDRD3-TOP3B methyl-arginine reader complex > topoisomerase component TOP3b
Species: Cenchrus purpureus
Database: MapMan bin assignment (PLAZA 5.0)
Identifier: 12.3.4.3.2
Parent bin: Chromatin organisation > post-translational histone modification > histone arginine methylation > TDRD3-TOP3B methyl-arginine reader complex

Genes assigned to this bin (3):
- GWHGAORA007673
- GWHGAORA048017
- GWHGAORA048156
